MapMan bin: Photosynthesis > calvin cycle > ribulose-1,5-bisphosphat carboxylase/oxygenase (RuBisCo) activity > RuBisCo assembly > auxiliary co-chaperone (CPN20)
Species: Durio zibethinus
Database: MapMan bin assignment (PLAZA 5.0)
Identifier: 1.2.1.2.2
Parent bin: Photosynthesis > calvin cycle > ribulose-1,5-bisphosphat carboxylase/oxygenase (RuBisCo) activity > RuBisCo assembly

Genes assigned to this bin (3):
- Duzib150G0982
- Duzib168G0199
- Duzib187G0525
